# Cell wall organisation > hemicellulose > xyloglucan > biosynthesis > galactosyltransferase (XLT2)

Organism: Cardamine hirsuta
Source: MapMan bin assignment (PLAZA 5.0)

Genes assigned to this bin (1):
- CARHR276000

Identifier: 21.2.1.1.6
Parent bin: Cell wall organisation > hemicellulose > xyloglucan > biosynthesis
